# Vesicle trafficking > multi-pathway trafficking regulation > vesicle tethering > GARP/EARP complexes > EARP-specific component Syndetin-like

Organism: Marchantia polymorpha
Source: MapMan bin assignment (MapMan store resource 538)

Genes assigned to this bin (1):
- mapoly0001s0255

Identifier: 22.5.2.8.5
Parent bin: Vesicle trafficking > multi-pathway trafficking regulation > vesicle tethering > GARP/EARP complexes
